Pathway: Ribosome - Rouxiella chamberiensis
KEGG pathway rcb03010
Organism: Rouxiella chamberiensis (Prokaryotes > Bacteria > Enterobacteria > Rouxiella)
Genes are placed on KEGG's reference pathway by orthology. The organism may not use every step.
Class: Genetic Information Processing > Translation

Genes:
* rpsA (O1V66_11200): 30S ribosomal protein S1 [K02945]
* rpsC (O1V66_18940): 30S ribosomal protein S3 [K02982]
* rpsD (O1V66_19030): 30S ribosomal protein S4 [K02986]
* rpsE (O1V66_18995): 30S ribosomal protein S5 [K02988]
* rpsF (O1V66_19425): 30S ribosomal protein S6 [K02990]
* rpsH (O1V66_18980): 30S ribosomal protein S8 [K02994]
* rpsI (O1V66_15120): 30S ribosomal protein S9 [K02996]
* rpsJ (O1V66_18905): 30S ribosomal protein S10 [K02946]
* rpsK (O1V66_19025): 30S ribosomal protein S11 [K02948]
* rpsM (O1V66_19020): 30S ribosomal protein S13 [K02952]
* rpsN (O1V66_18975): 30S ribosomal protein S14 [K02954]
* rpsO (O1V66_19645): 30S ribosomal protein S15 [K02956]
* rpsP (O1V66_13805): 30S ribosomal protein S16 [K02959]
* rpsQ (O1V66_18955): 30S ribosomal protein S17 [K02961]
* rpsR (O1V66_19435): 30S ribosomal protein S18 [K02963]
* rpsS (O1V66_18930): 30S ribosomal protein S19 [K02965]
* rpsT (O1V66_14635): 30S ribosomal protein S20 [K02968]
* rpsU (O1V66_20205): 30S ribosomal protein S21 [K02970]
* rplA (O1V66_15880): 50S ribosomal protein L1 [K02863]
* rplB (O1V66_18925): 50S ribosomal protein L2 [K02886]
* rplC (O1V66_18910): 50S ribosomal protein L3 [K02906]
* rplD (O1V66_18915): 50S ribosomal protein L4 [K02926]
* rplE (O1V66_18970): 50S ribosomal protein L5 [K02931]
* rplL (O1V66_15870): 50S ribosomal protein L7/L12 [K02935]
* rplI (O1V66_19440): 50S ribosomal protein L9 [K02939]
* rplK (O1V66_15885): 50S ribosomal protein L11 [K02867]
* rplM (O1V66_15125): 50S ribosomal protein L13 [K02871]
* rplN (O1V66_18960): 50S ribosomal protein L14 [K02874]
* rplO (O1V66_19005): 50S ribosomal protein L15 [K02876]
* rplP (O1V66_18945): 50S ribosomal protein L16 [K02878]
* rplQ (O1V66_19040): 50S ribosomal protein L17 [K02879]
* rplR (O1V66_18990): 50S ribosomal protein L18 [K02881]
* rplS (O1V66_13790): 50S ribosomal protein L19 [K02884]
* rplT (O1V66_09950): 50S ribosomal protein L20 [K02887]
* rplU (O1V66_19550): 50S ribosomal protein L21 [K02888]
* rplV (O1V66_18935): 50S ribosomal protein L22 [K02890]
* rplX (O1V66_18965): 50S ribosomal protein L24 [K02895]
* rplY (O1V66_02730): 50S ribosomal protein L25 [K02897]
* rpmA (O1V66_19555): 50S ribosomal protein L27 [K02899]
* rpmB (O1V66_16855): 50S ribosomal protein L28 [K02902]
* rpmC (O1V66_18950): 50S ribosomal protein L29 [K02904]
* rpmD (O1V66_19000): 50S ribosomal protein L30 [K02907]
* O1V66_12805: type B 50S ribosomal protein L31 [K02909]
* rpmE (O1V66_16640): 50S ribosomal protein L31 [K02909]
* rpmF (O1V66_10520): 50S ribosomal protein L32 [K02911]
* rpmG (O1V66_16850): 50S ribosomal protein L33 [K02913]
* rpmH (O1V66_17375): 50S ribosomal protein L34 [K02914]
* rpmI (O1V66_09955): 50S ribosomal protein L35 [K02916]
* ykgO (O1V66_12810): type B 50S ribosomal protein L36 [K02919]
* rpmJ (O1V66_19015): 50S ribosomal protein L36 [K02919]
